Organism: Candidatus Methanomethylophilus alvi Mx1201. Proteins placed by automatic annotation (unreviewed entries).

Other members. Genes: MMALV_03030 (M9SB85), MMALV_13670 (M9SEG4), MMALV_13660 (M9SJ04)

Pathway: coenzyme M-coenzyme B heterodisulfide reduction (cofactor metabolism) in Candidatus Methanomethylophilus alvi Mx1201.
